Organism: Phycisphaera mikurensis NBRC 102666, genome GCF_000284115.1 (Planctomycetota); 13 of 27 orthologous groups of one pathway present.

- FimT, Type IV pilus assembly protein FimT or FimU (COG4970): PSMK_RS09715 (WP_014437402.1, 338 aa)
- GspD, Type II/type III secretion systems/type IV pilus secretin GspD/PulD/PilQ/YscC/InvG/EscC/HrcC,GspD/ SctC family (COG1450): PSMK_RS05580 (WP_041377979.1, 1074 aa), PSMK_RS06645 (WP_014436781.1, 1079 aa), PSMK_RS06820 (WP_014436814.1, 667 aa)
- GspE, Type II secretion system/type IV pilus assembly ATPase GspE/PulE/PilB (COG2804): PSMK_RS00820 (WP_014435550.1, 575 aa), PSMK_RS06950 (WP_014436841.1, 538 aa), PSMK_RS07540 (WP_014436963.1, 598 aa), PSMK_RS09700 (WP_014437399.1, 573 aa), PSMK_RS11465 (WP_014437761.1, 520 aa), PSMK_RS12935 (WP_053230180.1, 638 aa), PSMK_RS13505 (WP_014438179.1, 614 aa), PSMK_RS13735 (WP_014438223.1, 155 aa)
- GspF, Type II secretion system/type IV pilus membrane platform protein GspF/PulF/PilC (COG1459): PSMK_RS07995 (WP_014437055.1, 409 aa), PSMK_RS09705 (WP_014437400.1, 433 aa), PSMK_RS12460 (WP_014437969.1, 407 aa), PSMK_RS19065 (WP_014438178.1, 379 aa)
- GspL, Type II secretion system/type IV pilus alignment protein GspL/PulL/PilM (COG4972): PSMK_RS09385 (WP_014437333.1, 781 aa), PSMK_RS12915 (WP_014438063.1, 371 aa)
- GspM, Type II secretion system/type IV pilus alignment protein GspM/PulM/PilN (COG3166): PSMK_RS12920 (WP_014438064.1, 248 aa)
- GspO, Type II secretion system/type IV prepilin peptidase GspO/PulO/PilD (COG1989): PSMK_RS16635 (WP_154661837.1, 410 aa)
- GspO, Type II secretion system/type IV prepilin peptidase GspO/PulO/PilD (COG2165): PSMK_RS02710 (WP_014435954.1, 316 aa), PSMK_RS04350 (WP_014436297.1, 293 aa), PSMK_RS04380 (WP_014436305.1, 238 aa), PSMK_RS05455 (WP_014436527.1, 280 aa), PSMK_RS06175 (WP_014436682.1, 293 aa), PSMK_RS06810 (WP_014436812.1, 187 aa), PSMK_RS08110 (WP_014437082.1, 282 aa), PSMK_RS09095 (WP_014437278.1, 314 aa), PSMK_RS09710 (WP_014437401.1, 217 aa), PSMK_RS10015 (WP_014437464.1, 300 aa), PSMK_RS13125 (WP_014438100.1, 303 aa), PSMK_RS16030 (WP_014435887.1, 296 aa), PSMK_RS16210 (WP_053230067.1, 282 aa), PSMK_RS16255 (WP_014436355.1, 264 aa), PSMK_RS16370 (WP_014436666.1, 276 aa), PSMK_RS16380 (WP_014436677.1, 270 aa), PSMK_RS16385 (WP_014436716.1, 269 aa), PSMK_RS16390 (WP_014436719.1, 223 aa), PSMK_RS16525 (WP_014437004.1, 270 aa), PSMK_RS16610 (WP_014437179.1, 245 aa), PSMK_RS16820 (WP_014437669.1, 293 aa), PSMK_RS16895 (WP_014437848.1, 283 aa), PSMK_RS17025 (WP_075077284.1, 322 aa), PSMK_RS17060 (WP_014438210.1, 251 aa), PSMK_RS17275 (WP_014435398.1, 255 aa), PSMK_RS17825 (WP_184700433.1, 246 aa), PSMK_RS18900 (WP_014436773.1, 137 aa), PSMK_RS19185 (WP_014436319.1, 254 aa), PSMK_RS19190 (WP_014436327.1, 281 aa), PSMK_RS19315 (WP_014435867.1, 284 aa), PSMK_RS19320 (WP_014435990.1, 243 aa), PSMK_RS19350 (WP_014436350.1, 307 aa), PSMK_RS19400 (WP_014436986.1, 324 aa), PSMK_RS19510 (WP_014437914.1, 300 aa), PSMK_RS19715 (WP_041378007.1, 180 aa)
- PulJ, Type II secretion system protein PulJ/XcpW (COG4795): PSMK_RS09725 (WP_014437404.1, 632 aa), PSMK_RS13470 (WP_014438172.1, 540 aa)
- PilO, Type II secretion system/type IV pilus alignment protein PilO (COG3167): PSMK_RS12925 (WP_014438065.1, 182 aa), PSMK_RS13490 (WP_014438176.1, 185 aa)
- PilF, Type IV pilus assembly pilotin PilF, contains TPR repeats (COG3063): PSMK_RS06410 (WP_014436729.1, 1121 aa)
- PilJ, PilJ domain of type IV pilus chemoreceptor PilJ (COG6004): PSMK_RS07240 (WP_014436900.1, 708 aa), PSMK_RS07880 (WP_014437031.1, 634 aa)
- PilT, Type IV pilus retraction ATPase PilT/PilU (COG2805): PSMK_RS06945 (WP_014436840.1, 380 aa), PSMK_RS07535 (WP_199243867.1, 371 aa), PSMK_RS12465 (WP_014437970.1, 351 aa)
Not found in this genome: EpsS (COG6003), GspC (COG3031), GspN (COG6001), GspS (COG6002), ComE (COG4796), FimV (COG3170), PilA (COG4969), PilE (COG4968), PilV (COG4967), PilW (COG4966), PilX (COG4726), PilY1 (COG3419), PilX2 (COG6006), PilY2 (COG6005)

Pathway or system: Type II secretion/Type IV pili.
